DTDP-L-rhamnose biosynthesis in Vibrio halioticoli NBRC 102217

Class: Carbohydrate biosynthesis. Proteins placed by automatic annotation (unreviewed entries).

Member: dTDP-4-dehydrorhamnose 3,5-epimerase (EC 5.1.3.13). Genes: rmlC (VHA01S_032_00110, V5FJZ3)
  dTDP-4-dehydro-6-deoxy-alpha-D-glucose = dTDP-4-dehydro-beta-L-rhamnose [RHEA:16969]
Member: dTDP-4-dehydrorhamnose reductase (EC 1.1.1.133). Genes: rmlD (VHA01S_032_00120, V5FMJ2)
  dTDP-beta-L-rhamnose + NADP(+) = dTDP-4-dehydro-beta-L-rhamnose + NADPH + H(+) [RHEA:21796]
